# Cell cycle > organelle machineries > organelle fission > plastid division > FtsZ prokaryotic-tubulin filaments > FtsZ2 component

Organism: Ostreococcus lucimarinus
Source: MapMan bin assignment (Mercator4 X4, Ensembl Plants 39)

Genes assigned to this bin (2):
- OSTLU_32569 (hypothetical protein)
- OSTLU_3589 (hypothetical protein)

Identifier: 13.5.2.2.1.2
Parent bin: Cell cycle > organelle machineries > organelle fission > plastid division > FtsZ prokaryotic-tubulin filaments
